L-cysteine biosynthesis I

Organism: Dioscorea rotundata
Source: DrotundataCyc enzyme list, placed on PMN pathways by enzyme name (computationally predicted pathway/genome database)

Steps:
1. L-serine + acetyl-CoA => O-acetyl-L-serine + coenzyme A (EC 2.3.1.30; SERINE-O-ACETTRAN-RXN)
   enzyme: serine acetyltransferase, encoded by DRNTG_14783, DRNTG_14784, DRNTG_26115, DRNTG_21267, DRNTG_21268
2. O-acetyl-L-serine + hydrogen sulfide => L-cysteine + acetate + H+ (EC 2.5.1.47; ACSERLY-RXN)
   enzyme: O-acetylserine sulfhydrylase, encoded by DRNTG_23078, DRNTG_23079, DRNTG_13902, DRNTG_24066, DRNTG_14652, DRNTG_25451, DRNTG_02835, DRNTG_08245, DRNTG_08248

Genes (14): DRNTG_14783, DRNTG_14784, DRNTG_26115, DRNTG_21267, DRNTG_21268, DRNTG_23078, DRNTG_23079, DRNTG_13902, DRNTG_24066, DRNTG_14652, DRNTG_25451, DRNTG_02835, DRNTG_08245, DRNTG_08248

Identifier: CYSTSYN-PWY
Pathway class: L-cysteine Biosynthesis
Linked pathways: L-cysteine -> L-methionine biosynthesis I; L-serine -> L-serine biosynthesis I
Evidence in the reference record: experimental

Summary (from the reference record of this pathway):
Cysteine biosynthesis represents the final step of sulfate assimilatory reduction and the sole entry point of reduced sulfur into an organic form in plants. Serine provides the amino acid backbone for cysteine synthesis which proceeds via the acetyl-activated intermediate O-acetylserine. Cysteine is not only a protein constituent, but a substrate for methionine biosynthesis, and a precursor for the synthesis of essential molecules such as glutathione, thiamine, biotin and coenzyme A. Both enzymes and the whole pathway occur in plastids, cytosol, and mitochondria. There are possible cross-talk and compensation of cysteine biosynthesis among the three subcellular locations[PMID 17293560]. Regulation mechanisms (reviewed in[PMID 16386330]): SAT activity limits the rate of cysteine formation. The cytosolic SAT isoforms are feedback inhibited by cysteine. In addition, SAT activity is regulated via the cysteine synthase complex (CSC) which consists of a dimmer of homotrimer SAT and a homodimer OAS-TL. By forming the complex, SAT becomes active whereas OAS-TL becomes inactive. When sulfide is in limited supply and OAS accumulates, it triggers the dissociation of the CSC complex. Thus SAT becomes inactive and consequently the consumption of serine and acetyl-CoA stops. The Arabidopsis genome contains five SAT genes and nine OAS-TL genes. SAT1, 3 and 5 are the predominantly expressed isoforms. The high Km of SAT2 and 4 suggests these two isoforms not likely important for cysteine biosynthesis in vivo[PMID 15579666]. OAS-TL A1, B and C are the three most expressed OAS-TL genes and the activities of the three isoforms have been characterized[PMID 10940562].
